One subsystem of Hypericibacter-adhaerens (paromita98/RECONSTRUCTION-OF-GENOME-SCALE-METABOLIC-MODEL), a genome-scale metabolic model of Hypericibacter adhaerens: 14 reactions and 26 genes.

1. 4-hydroxybenzaldehyde:NAD+ oxidoreductase, EC 1.2.1.28
   H2O + NAD + p-Hydroxybenzaldehyde <-> 2 H+ + NADH + 4-Hydroxybenzoate  (cytosol)
   Genes: NZ_CP042582_1_1089426_1090826 or NZ_CP042582_1_1991509_1992978 or NZ_CP042582_1_2425901_2427379 or NZ_CP042582_1_2951459_2949939 or NZ_CP042582_1_2965602_2967047 or NZ_CP042582_1_3361467_3360052 or NZ_CP042582_1_4032008_4030560 or NZ_CP042582_1_4076537_4075089 or NZ_CP042582_1_5062158_5063603 or NZ_CP042582_1_5355824_5357293 or NZ_CP042582_1_714560_713142 or NZ_CP042582_1_716219_714801

2. Aromatic alcohol:NAD+ oxidoreductase, EC 1.1.1.90
   NAD + Phenylcarbinol <-> H+ + NADH + Benzaldehyde  (cytosol)

3. Benzaldehyde:NAD+ oxidoreductase, EC 1.2.1.29
   H2O + NAD + Benzaldehyde <-> 2 H+ + NADH + Benzoate  (cytosol)
   Genes: NZ_CP042582_1_1089414_1090832 or NZ_CP042582_1_1991509_1992978 or NZ_CP042582_1_2425892_2427355 or NZ_CP042582_1_2951513_2950020 or NZ_CP042582_1_2965782_2967065 or NZ_CP042582_1_3060313_3058838 or NZ_CP042582_1_3361461_3360064 or NZ_CP042582_1_4032008_4030560 or NZ_CP042582_1_4076537_4075089 or NZ_CP042582_1_4664084_4662636 or NZ_CP042582_1_5062143_5063585 or NZ_CP042582_1_5118414_5119880 or NZ_CP042582_1_5321976_5320555 or NZ_CP042582_1_5355824_5357293 or NZ_CP042582_1_714596_713151 or NZ_CP042582_1_716219_714801 or NZ_CP042582_1_722173_720722

4. cyclohexanol:NAD+ oxidoreductase, EC 1.1.1.90
   H+ + NADH + Cyclohexanone <-> NAD + Hexalin  (cytosol)

5. Phenylethylalcohol:NAD+ oxidoreductase, EC 1.1.1.1
   NAD + 2-phenylethanol <-> H+ + NADH + alpha-Tolualdehyde  (cytosol)
   Genes: NZ_CP042582_1_1403109_1404215

6. 4-Hydroxyphenylethanol:NAD+ oxidoreductase, EC 1.1.1.1
   NAD + Tyrosol <-> H+ + NADH + 4-Hydroxyphenylacetaldehyde  (cytosol)
   Genes: NZ_CP042582_1_1403109_1404215

7. p-Cumic alcohol:NAD+ oxidoreductase, EC 1.1.1.90
   NAD + p-Cumic alcohol <-> H+ + NADH + Cuminaldehyde  (cytosol)

8. 4-Methylbenzyl alcohol:NAD+ oxidoreductase, EC 1.1.1.90
   NAD + 4-Tolylcarbinol <-> H+ + NADH + p-Tolualdehyde  (cytosol)

9. p-Methylbenzaldehyde:NADP+ oxidoreductase, EC 1.2.1.28
   H2O + NADP + p-Tolualdehyde <-> 2 H+ + NADPH + Toluate  (cytosol)
   Genes: NZ_CP042582_1_1089426_1090826 or NZ_CP042582_1_1793928_1795355 or NZ_CP042582_1_1991509_1992978 or NZ_CP042582_1_2425901_2427379 or NZ_CP042582_1_2951459_2949939 or NZ_CP042582_1_2965602_2967047 or NZ_CP042582_1_4032008_4030560 or NZ_CP042582_1_5062158_5063603 or NZ_CP042582_1_5321976_5320555 or NZ_CP042582_1_722173_720722

10. Benzyl alcohol dehydrogenase, EC 1.1.1.90
   NAD + 3-methylbenzylalcohol <-> H+ + NADH + m-Tolualdehyde  (cytosol)

11. rxn03935, EC 1.2.1.28
   H2O + NADP + m-Tolualdehyde <-> 2 H+ + NADPH + m-toluate  (cytosol)
   Genes: NZ_CP042582_1_1089426_1090826 or NZ_CP042582_1_1793928_1795355 or NZ_CP042582_1_1991509_1992978 or NZ_CP042582_1_2425901_2427379 or NZ_CP042582_1_2951459_2949939 or NZ_CP042582_1_2965602_2967047 or NZ_CP042582_1_4032008_4030560 or NZ_CP042582_1_5062158_5063603 or NZ_CP042582_1_5321976_5320555 or NZ_CP042582_1_722173_720722

12. rxn03650, EC 1.1.1.90
   NAD + 2-Methylbenzyl alcohol <-> H+ + NADH + o-Tolualdehyde  (cytosol)

13. rxn03934, EC 1.2.1.28
   H2O + NADP + o-Tolualdehyde <-> 2 H+ + NADPH + o-Toluate  (cytosol)
   Genes: NZ_CP042582_1_1089426_1090826 or NZ_CP042582_1_1793928_1795355 or NZ_CP042582_1_1991509_1992978 or NZ_CP042582_1_2425901_2427379 or NZ_CP042582_1_2951459_2949939 or NZ_CP042582_1_2965602_2967047 or NZ_CP042582_1_4032008_4030560 or NZ_CP042582_1_5062158_5063603 or NZ_CP042582_1_5321976_5320555 or NZ_CP042582_1_722173_720722

14. 3-hydroxybenzaldehyde:NAD+ oxidoreductase, EC 1.2.1.28
   H2O + NAD + 3-Hydroxybenzaldehyde <-> 2 H+ + NADH + 3-Hydroxybenzoate  (cytosol)
   Genes: NZ_CP042582_1_1089426_1090826 or NZ_CP042582_1_1991509_1992978 or NZ_CP042582_1_2425901_2427379 or NZ_CP042582_1_2951459_2949939 or NZ_CP042582_1_2965602_2967047 or NZ_CP042582_1_3361467_3360052 or NZ_CP042582_1_4032008_4030560 or NZ_CP042582_1_4076537_4075089 or NZ_CP042582_1_5062158_5063603 or NZ_CP042582_1_5355824_5357293 or NZ_CP042582_1_714560_713142 or NZ_CP042582_1_716219_714801

Subsystem: 1,3-dimethylbenzene degradation to 3-methylbenzoate